# Quorum sensing - Lonsdalea populi
KEGG pathway lpop02024
Organism: Lonsdalea populi (Prokaryotes > Bacteria > Enterobacteria > Lonsdalea)
The steps and any description are KEGG's general ones. This genome's genes are matched to them by orthology.
Class: Cellular Processes > Cellular community - prokaryotes

[Interactions and regulation (reference wiring, genes placed by orthology)]
* qseC activates I6N93_16785 [qseB], kdpE and glrR by phosphorylation.
* I6N93_16785 [qseB] induces expression of flhD and flhC.
* I6N93_11930 [glrK] activates glrR by phosphorylation.
* luxS is linked to R-THMF (relation type not given).
* crp induces expression of zur.

[Genes]
* luxS (I6N93_13280): S-ribosylhomocysteine lyase [K07173; EC 4.4.1.21]
* hfq (I6N93_01880): RNA chaperone Hfq [K03666]
* I6N93_08065: anthranilate synthase component 1 [K01657; EC 4.1.3.27]
* I6N93_08070: gamma-glutamyl-gamma-aminobutyrate hydrolase family protein [K01658; EC 4.1.3.27]
* I6N93_14680: alpha/beta hydrolase [K18100; EC 2.4.1.-]
* aroG (I6N93_05640): 3-deoxy-7-phosphoheptulonate synthase AroG [K01626; EC 2.5.1.54]
* I6N93_13200: 3-deoxy-7-phosphoheptulonate synthase [K01626; EC 2.5.1.54]
* qseC (I6N93_16790): two-component system sensor histidine kinase QseC [K07645; EC 2.7.13.3]
* I6N93_16785: winged helix-turn-helix domain-containing protein [K07666]
* I6N93_11930: HAMP domain-containing histidine kinase [K07711; EC 2.7.13.3]
* glrR (I6N93_11920): two-component system response regulator GlrR [K07715]
* flhD (I6N93_06260): flagellar transcriptional regulator FlhD [K02403]
* flhC (I6N93_06265): flagellar transcriptional regulator FlhC [K02402]
* kdpE (I6N93_05465): two-component system response regulator KdpE [K07667]
* I6N93_00650: signal peptide prediction [K02055]
* I6N93_07500: polyamine ABC transporter substrate-binding protein [K02055]
* I6N93_08000: extracellular solute-binding protein [K02055]
* I6N93_10130: ABC transporter substrate-binding protein [K02055]
* I6N93_07510: ABC transporter permease [K02053]
* I6N93_07985: ABC transporter permease [K02053]
* I6N93_10115: ABC transporter permease [K02053]
* I6N93_07505: ABC transporter permease [K02054]
* I6N93_07990: ABC transporter permease subunit [K02054]
* I6N93_10120: ABC transporter permease [K02054]
* I6N93_07480: ABC transporter ATP-binding protein [K02052]
* I6N93_07980: ABC transporter ATP-binding protein [K02052]
* I6N93_10125: ABC transporter ATP-binding protein [K02052]
* I6N93_02270: ABC transporter substrate-binding protein [K01999]
* I6N93_14705: ABC transporter substrate-binding protein [K01999]
* I6N93_16370: branched-chain amino acid ABC transporter substrate-binding protein [K01999]
* I6N93_02275: branched-chain amino acid ABC transporter permease [K01997]
* I6N93_14710: branched-chain amino acid ABC transporter permease [K01997]
* livH (I6N93_16365): high-affinity branched-chain amino acid ABC transporter permease LivH [K01997]
* I6N93_02280: branched-chain amino acid ABC transporter permease [K01998]
* I6N93_14715: branched-chain amino acid ABC transporter permease [K01998]
* I6N93_16360: high-affinity branched-chain amino acid ABC transporter permease LivM [K01998]
* I6N93_02285: ABC transporter ATP-binding protein [K01995]
* I6N93_14720: ABC transporter ATP-binding protein [K01995]
* livG (I6N93_16355): high-affinity branched-chain amino acid ABC transporter ATP-binding protein LivG [K01995]
* I6N93_02290: ABC transporter ATP-binding protein [K01996]
* I6N93_14725: ABC transporter ATP-binding protein [K01996]
* livF (I6N93_16350): high-affinity branched-chain amino acid ABC transporter ATP-binding protein LivF [K01996]
* I6N93_11905: polysaccharide lyase [K01728; EC 4.2.2.2]
* I6N93_11910: polysaccharide lyase [K01728; EC 4.2.2.2]
* I6N93_03540: AMP-binding protein [K01897; EC 6.2.1.3]
* fadD (I6N93_08360): long-chain-fatty-acid--CoA ligase FadD [K01897; EC 6.2.1.3]
* crp (I6N93_01325): cAMP-activated global transcriptional regulator CRP [K10914]
* zur (I6N93_14520): zinc uptake transcriptional repressor Zur [K09823]
* ribA (I6N93_07215): GTP cyclohydrolase II [K01497; EC 3.5.4.25]
* ribD (I6N93_04655): bifunctional diaminohydroxyphosphoribosylaminopyrimidine deaminase/5-amino-6-(5-phosphoribosylamino)uracil reductase RibD [K11752; EC 3.5.4.26, 1.1.1.193]
* I6N93_05965: efflux transporter outer membrane subunit [K18139]
* I6N93_07210: oligopeptide ABC transporter substrate-binding protein OppA [K15580]
* oppA (I6N93_08160): oligopeptide ABC transporter substrate-binding protein OppA [K15580]
* oppB (I6N93_08155): oligopeptide ABC transporter permease OppB [K15581]
* oppC (I6N93_08150): oligopeptide ABC transporter permease OppC [K15582]
* I6N93_08145: ABC transporter ATP-binding protein [K15583]
* oppF (I6N93_08140): murein tripeptide/oligopeptide ABC transporter ATP binding protein OppF [K10823]
* I6N93_00395: ABC transporter substrate-binding protein [K02035]
* I6N93_02860: ABC transporter substrate-binding protein [K02035]
* I6N93_09945: ABC transporter substrate-binding protein [K02035]
* I6N93_10075: ABC transporter substrate-binding protein [K02035]
* I6N93_11500: ABC transporter substrate-binding protein [K02035]
* I6N93_14630: ABC transporter substrate-binding protein [K02035]
* I6N93_15265: ABC transporter substrate-binding protein [K02035]
* I6N93_00400: ABC transporter permease [K02033]
* I6N93_02865: ABC transporter permease [K02033]
* I6N93_09940: ABC transporter permease [K02033]
* I6N93_10095: ABC transporter permease [K02033]
* I6N93_11495: ABC transporter permease [K02033]
* I6N93_14625: ABC transporter permease [K02033]
* I6N93_15260: ABC transporter permease [K02033]
* I6N93_00405: ABC transporter permease [K02034]
* I6N93_02870: ABC transporter permease [K02034]
* I6N93_09935: ABC transporter permease [K02034]
* I6N93_10090: ABC transporter permease [K02034]
* I6N93_11490: ABC transporter permease [K02034]
* I6N93_14620: ABC transporter permease [K02034]
* I6N93_15255: ABC transporter permease [K02034]
* I6N93_00410: ABC transporter ATP-binding protein [K02031]
* I6N93_02880: ABC transporter ATP-binding protein [K02031]
* I6N93_09925: ABC transporter ATP-binding protein [K02031]
* I6N93_10085: ABC transporter ATP-binding protein [K02031]
* I6N93_11485: ABC transporter ATP-binding protein [K02031]
* I6N93_14615: ABC transporter ATP-binding protein [K02031]
* I6N93_15250: ABC transporter ATP-binding protein [K02031]
* I6N93_00415: ABC transporter ATP-binding protein [K02032]
* I6N93_02875: ATP-binding cassette domain-containing protein [K02032]
* I6N93_10080: ABC transporter ATP-binding protein [K02032]
* I6N93_11480: ABC transporter ATP-binding protein [K02032]
* yidC (I6N93_17155): membrane protein insertase YidC [K03217]
* secE (I6N93_16025): preprotein translocase subunit SecE [K03073]
* secG (I6N93_14025): preprotein translocase subunit SecG [K03075]
* secY (I6N93_01560): preprotein translocase subunit SecY [K03076]
* yajC (I6N93_04625): preprotein translocase subunit YajC [K03210]
* secA (I6N93_02480): preprotein translocase subunit SecA [K03070; EC 7.4.2.8]
* ftsY (I6N93_16395): signal recognition particle-docking protein FtsY [K03110]
* secB (I6N93_00605): protein-export chaperone SecB [K03071]
* ffh (I6N93_13230): signal recognition particle protein [K03106; EC 3.6.5.4]
